A KEGG organism pathway
Organism: Pyrgilauda ruficollis (rufous-necked snowfinch) (Eukaryotes > Animals > Birds > Passeriformes)
Projected from a reference pathway through KEGG orthologs, so not all of it need apply to this organism.

Reaction sequence 1
1. Propanoyl-CoA => (S)-Methylmalonyl-CoA. ATP + Propanoyl-CoA + HCO3- <=> ADP + Orthophosphate + (S)-Methylmalonyl-CoA (R01859, EC 6.4.1.3). Catalysed by propionyl-CoA carboxylase alpha subunit: PCCA (121359362); propionyl-CoA carboxylase beta subunit: PCCB (121364086).
2. (S)-Methylmalonyl-CoA => (R)-Methylmalonyl-CoA. (R)-Methylmalonyl-CoA <=> (S)-Methylmalonyl-CoA (R02765, EC 5.1.99.1). Catalysed by methylmalonyl-CoA/ethylmalonyl-CoA epimerase: MCEE (121354421).
3. (R)-Methylmalonyl-CoA <=> Succinyl-CoA (R00833, EC 5.4.99.2). Catalysed by methylmalonyl-CoA mutase: MMUT (121360807).

Reaction sequence 2 (genes listed for only part of it)
1. D-Ribulose 1,5-bisphosphate => 2-Phosphoglycolate + 3-Phospho-D-glycerate. Reaction R03140. No gene is listed for this step.
2. 2-Phosphoglycolate => Glycolate. 2-Phosphoglycolate + H2O <=> Glycolate + Orthophosphate (R01334, EC 3.1.3.18). Catalysed by phosphoglycolate phosphatase: PGP (121365821).
3. Glycolate + Oxygen <=> Glyoxylate + Hydrogen peroxide (R00475, EC 1.1.3.15). Catalysed by (S)-2-hydroxy-acid oxidase: HAO2 (121351643), HAO1 (121357031).
4. Hydrogen peroxide => Oxygen. 2 Hydrogen peroxide <=> Oxygen + 2 H2O (R00009, EC 1.11.1.6). Catalysed by catalase: CAT (121354756).
5. From the product of step 3: Glyoxylate + L-Glutamate => 2-Oxoglutarate + Glycine. Glycine + 2-Oxoglutarate <=> Glyoxylate + L-Glutamate (R00372, EC 2.6.1.44). Catalysed by alanine-glyoxylate transaminase / (R)-3-amino-2-methylpropionate-pyruvate transaminase: AGXT2 (121365751); alanine-glyoxylate transaminase / serine-glyoxylate transaminase / serine-pyruvate transaminase: AGXT (121364070).
* Alternative to step 5: Glyoxylate => Glycine. L-Alanine + Glyoxylate <=> Pyruvate + Glycine (R00369, EC 2.6.1.44). Catalysed by alanine-glyoxylate transaminase / (R)-3-amino-2-methylpropionate-pyruvate transaminase: AGXT2; alanine-glyoxylate transaminase / serine-glyoxylate transaminase / serine-pyruvate transaminase: AGXT.
6. Glycine => L-Serine. 5,10-Methylenetetrahydrofolate + Glycine + H2O <=> Tetrahydrofolate + L-Serine (R00945, EC 2.1.2.1). Catalysed by glycine hydroxymethyltransferase: SHMT1 (121350771), SHMT2 (121357466).
7. L-Serine + Glyoxylate <=> Hydroxypyruvate + Glycine (R00588, EC 2.6.1.45). Catalysed by alanine-glyoxylate transaminase / serine-glyoxylate transaminase / serine-pyruvate transaminase: AGXT.
8. Hydroxypyruvate => D-Glycerate. D-Glycerate + NAD+ <=> Hydroxypyruvate + NADH + H+ (R01388, EC 1.1.1.81). Catalysed by glyoxylate/hydroxypyruvate reductase: GRHPR (121351313). Alternatively: D-Glycerate + NADP+ <=> Hydroxypyruvate + NADPH + H+ (R01392, EC 1.1.1.79, 1.1.1.81). Catalysed by glyoxylate/hydroxypyruvate reductase: GRHPR.
9. D-Glycerate => 3-Phospho-D-glycerate. Reaction R01514. No gene is listed for this step.
10. From the product of step 7: Glycine => Ammonia. Glycine + Tetrahydrofolate + NAD+ <=> 5,10-Methylenetetrahydrofolate + Ammonia + CO2 + NADH + H+ (R01221, EC 1.4.1.27). Catalysed by glycine cleavage system P protein (glycine dehydrogenase): GLDC (121363642); dihydrolipoyl dehydrogenase: DLD (121357380); glycine cleavage system T protein (aminomethyltransferase): AMT (121352689); glycine cleavage system H protein: GCSH (121348936).

Reaction sequence 3 (genes listed for only part of it)
1. Acetyl-CoA + Oxaloacetate <=> Citrate. Citrate + CoA <=> Acetyl-CoA + H2O + Oxaloacetate (R00351, EC 2.3.3.1). Catalysed by citrate synthase: CS (121358953).
2. Citrate <=> cis-Aconitate. Citrate <=> cis-Aconitate + H2O (R01325, EC 4.2.1.3). Catalysed by aconitate hydratase: ACO2 (121361153), ACO1 (121363764).
3. cis-Aconitate <=> Isocitrate. Isocitrate <=> cis-Aconitate + H2O (R01900, EC 4.2.1.3). Catalysed by aconitate hydratase: ACO2, ACO1.
4. Isocitrate => Glyoxylate. Reaction R00479. No gene is listed for this step.
5. Acetyl-CoA + Glyoxylate => (S)-Malate. Reaction R00472 or R00473 then R10612. No gene is listed for this step.
6. (S)-Malate <=> Oxaloacetate. (S)-Malate + NAD+ <=> Oxaloacetate + NADH + H+ (R00342, EC 1.1.1.37). Catalysed by malate dehydrogenase: MDH1 (121358533); malate dehydrogenase: MDH2 (121361641).

Further reactions
* Acetyl-CoA => Acetoacetyl-CoA. 2 Acetyl-CoA <=> CoA + Acetoacetyl-CoA (R00238, EC 2.3.1.9). Catalysed by acetyl-CoA C-acetyltransferase: ACAT2 (121354807), ACAT1 (121364162).
* (2S)-Ethylmalonyl-CoA <=> (2R)-Ethylmalonyl-CoA (R09979, EC 5.1.99.1). Catalysed by methylmalonyl-CoA/ethylmalonyl-CoA epimerase: MCEE.
* Glycolate <=> Glyoxylate. Glycolate + NADP+ <=> Glyoxylate + NADPH + H+ (R00465, EC 1.1.1.79). Catalysed by glyoxylate/hydroxypyruvate reductase: GRHPR.
* L-Glutamate => L-Glutamine. ATP + L-Glutamate + Ammonia <=> ADP + Orthophosphate + L-Glutamine (R00253, EC 6.3.1.2). Catalysed by glutamine synthetase: 121357653, GLUL (121359748).
* Hydroxypyruvate <=> 2-Hydroxy-3-oxopropanoate (R01394, EC 5.3.1.22). Catalysed by hydroxypyruvate isomerase: HYI (121361904).
* D-Glycerate => 2-Phospho-D-glycerate. D-Glycerate + ATP <=> 2-Phospho-D-glycerate + ADP (R08572, EC 2.7.1.165). Catalysed by glycerate 2-kinase: GLYCTK (121350004).
* Acetate => Acetyl-CoA. ATP + Acetate + CoA <=> AMP + Diphosphate + Acetyl-CoA (R00235, EC 6.2.1.1). Catalysed by acetyl-CoA synthetase: ACSS1 (121353911), 121355943, ACSS2 (121359591).
* 4-Hydroxy-2-oxoglutarate <=> Pyruvate + Glyoxylate (R00470, EC 4.1.3.16). Catalysed by 4-hydroxy-2-oxoglutarate aldolase: HOGA1 (121350021).
* N-Formylderivatives => Formate. L-Formylkynurenine + H2O <=> Formate + L-Kynurenine (R01959, EC 3.5.1.9). Catalysed by arylformamidase: AFMID (121352790).

The pathway described above: Glyoxylate and dicarboxylate metabolism - Pyrgilauda ruficollis (rufous-necked snowfinch)
KEGG pathway pruf00630
Class: Metabolism > Carbohydrate metabolism

Modules complete in this genome
* Propanoyl-CoA metabolism, propanoyl-CoA => succinyl-CoA (M00741)
* Glycine cleavage system (M00621)
